5-methoxycarbonylmethyl-2-thiouridine-tRNA biosynthesis in Podargus strigoides

Class: tRNA modification. Proteins placed by automatic annotation (unreviewed entries).

Member: tRNA carboxymethyluridine synthase (EC 2.3.1.311). Genes: Elp3 (PODSTR_R03913, A0A7L4GH52)
  uridine(34) in tRNA + acetyl-CoA + S-adenosyl-L-methionine + H2O = 5-(carboxymethyl)uridine(34) in tRNA + 5'-deoxyadenosine + L-methionine + CoA + 2 H(+) [RHEA:61020]
Other members. Genes: Elp4 (PODSTR_R05721, A0A7L4GDS6), Urm1 (PODSTR_R04836, A0A7L4GMR4), Elp2 (PODSTR_R02746, A0A7L4H478), Elp6 (PODSTR_R08007, A0A7L4HD93)
